alpha-Linolenic acid metabolism - Shewanella livingstonensis
KEGG pathway slj00592
Organism: Shewanella livingstonensis (Prokaryotes > Bacteria > other Gammaproteobacteria > Shewanella)
Derived from the reference map by orthology, which does not show that the pathway is active here.
Class: Metabolism > Lipid metabolism

## Reactions
3-Oxo-OPC8-CoA => OPC6-CoA. OPC6-CoA + Acetyl-CoA <=> CoA + 3-Oxo-OPC8-CoA (R07891, EC 2.3.1.16). Catalysed by acetyl-CoA acyltransferase: fadA (EGC82_01175), EGC82_10885, fadI (EGC82_15210).
3-Oxo-OPC6-CoA => OPC4-CoA. OPC4-CoA + Acetyl-CoA <=> CoA + 3-Oxo-OPC6-CoA (R07895, EC 2.3.1.16). Catalysed by acetyl-CoA acyltransferase: fadA, EGC82_10885, fadI.
3-Oxo-OPC4-CoA => (+)-7-Isojasmonic acid CoA. (+)-7-Isojasmonic acid CoA + Acetyl-CoA <=> CoA + 3-Oxo-OPC4-CoA (R07899, EC 2.3.1.16). Catalysed by acetyl-CoA acyltransferase: fadA, EGC82_10885, fadI.
Phosphatidylcholine => (9Z,12Z,15Z)-Octadecatrienoic acid. Phosphatidylcholine + H2O <=> 1-Acyl-sn-glycero-3-phosphocholine + (9Z,12Z,15Z)-Octadecatrienoic acid (R07859, EC 3.1.1.4). Catalysed by phospholipase A1/A2: EGC82_05020.
Phosphatidylcholine => (9Z,12Z,15Z)-Octadecatrienoic acid. Phosphatidylcholine + H2O <=> 2-Acyl-sn-glycero-3-phosphocholine + (9Z,12Z,15Z)-Octadecatrienoic acid (R07860, EC 3.1.1.32). Catalysed by phospholipase A1/A2: EGC82_05020.
